A KEGG organism pathway
Organism: Brevibacillus brevis (Prokaryotes > Bacteria > Bacilli > Brevibacillus)
Derived from the reference map by orthology, which does not show that the pathway is active here.

[Genes]
- BBR47_06900: putative undecaprenyl-phosphate N-acetylglucosaminyl 1-phosphate transferase [K02851; EC 2.7.8.33, 2.7.8.35]
- tagO (BBR47_54200): probable UDP-N-acetylmuramyl pentapeptide [K02851; EC 2.7.8.33, 2.7.8.35]

Name of this pathway: O-Antigen repeat unit biosynthesis - Brevibacillus brevis
KEGG pathway bbe00542
Class: Metabolism > Glycan biosynthesis and metabolism
